Triacylglycerol biosynthesis in Naumovozyma castellii

Class: Glycerolipid metabolism. Proteins placed by automatic annotation (unreviewed entries).

Member: diacylglycerol O-acyltransferase (EC 2.3.1.20). Genes: NCAS0B01630 (NCAS_0B01630, G0VBC1)
  an acyl-CoA + a 1,2-diacyl-sn-glycerol = a triacyl-sn-glycerol + CoA [RHEA:10868]
